Organism: Brassica oleracea
Source: MapMan bin assignment (PLAZA 5.0)

Genes assigned to this bin (2):
- BolC3t16171H
- BolC9t53001H

MapMan bin: Protein biosynthesis > organelle machinery > plastidial ribosome > large ribosomal subunit proteome > component psRPL5
Identifier: 17.7.2.1.5
Parent bin: Protein biosynthesis > organelle machinery > plastidial ribosome > large ribosomal subunit proteome
